# Chromatin organisation > nucleosome remodeling > ISWI chromatin remodeling complexes > ISWI-CRA complex

Organism: Allium sativum
Source: MapMan bin assignment (PLAZA 5.0)

Chromatin organisation > nucleosome remodeling > ISWI chromatin remodeling complexes > ISWI-CRA complex > component RINGLET/RLT (5):
- Asa4G05788
- Asa8G02978
- Asa8G02979
- Asa8G04818
- Asa8G04817

Chromatin organisation > nucleosome remodeling > ISWI chromatin remodeling complexes > ISWI-CRA complex > component ARID5 (2):
- Asa1G00638
- Asa1G01487

Chromatin organisation > nucleosome remodeling > ISWI chromatin remodeling complexes > ISWI-CRA complex > component FHA (2):
- Asa0G05906
- Asa2G02702

Identifier: 12.4.2.3
Parent bin: Chromatin organisation > nucleosome remodeling > ISWI chromatin remodeling complexes
Child terms with annotated genes: Chromatin organisation > nucleosome remodeling > ISWI chromatin remodeling complexes > ISWI-CRA complex > component RINGLET/RLT (5); Chromatin organisation > nucleosome remodeling > ISWI chromatin remodeling complexes > ISWI-CRA complex > component ARID5 (2); Chromatin organisation > nucleosome remodeling > ISWI chromatin remodeling complexes > ISWI-CRA complex > component FHA (2)
